Retinol metabolism in Toxoplasma gondii ME49
Subsystem of Path2Models BMID000000140399, a genome-scale metabolic model of Toxoplasma gondii ME49. It holds 4 reactions and 2 genes.
The model assigns no subsystems; reactions are grouped by the KEGG pathway of their KEGG reaction, so a group may be only a fragment of its pathway. Arrows are two-way because the pipeline did not curate directions.

- H2O + dioxygen + retinal <=> H(+) + hydrogen peroxide + retinoate in the intracellular. Retinal:oxygen oxidoreductase (EC 1.2.3.1, 1.2.3.11), encoded by TGME49_222160 [TGME49_022160].
- H2O + retinal + NAD(+) <=> 2 H(+) + NADH(2-) + retinoate in the intracellular. retinal:NAD+ oxidoreductase (EC 1.2.1.36), encoded by TGME49_222160 [TGME49_022160].
- H(+) + NADH(2-) + retinal <=> all-trans-retinol + NAD(+) in the intracellular. retinol:NAD+ oxidoreductase (EC 1.1.1.1, 1.1.1.105), encoded by TGME49_311780 [TGME49_111780].
- H(+) + retinal + NADPH <=> all-trans-retinol + NADP(+) in the intracellular. retinol: NADP+ oxidoreductase (EC 1.1.1.-, 1.1.1.105, 1.1.1.300), encoded by TGME49_311780 [TGME49_111780].